Carbohydrate-active enzymes of one genome, by CAZy family (locus or protein name [GenBank protein]).
Glycoside Hydrolases (GH) in 15 proteins; GlycosylTransferases (GT) in 25 proteins; Carbohydrate Esterases (CE) in 3 proteins; Carbohydrate-Binding Modules (CBM) in 4 proteins

GH3 (1): OKW95_16805 (NagZ) [WQF72469.1]
GH19 (1): OKW95_19740 [WQF74971.1]
GH23 (4): OKW95_04165 [WQF73725.1]; OKW95_02460 [WQF73419.1]; OKW95_04180 [WQF73728.1]; OKW95_18435 [WQF72771.1]
GH23+CBM50+CBM50+CBM50+CBM50+CBM50+CBM50+CBM50+CBM50 (1): OKW95_13735 [WQF71905.1]
GH24 (1): OKW95_06905 [WQF74237.1]
GH25 (1): OKW95_18375 [WQF72760.1]
GH103 (2): OKW95_19400 [WQF72943.1]; OKW95_05595 (MltB) [WQF73992.1]
GH108 (1): OKW95_12870 [WQF71744.1]
GHnc (2): OKW95_04695 (MltG) [WQF73825.1]; OKW95_05590 [WQF73991.1]
GT2 (8): OKW95_19075 [WQF72884.1]; OKW95_04900 [WQF73862.1]; OKW95_04375 [WQF73764.1]; OKW95_12775 [WQF71725.1]; OKW95_14335 (PgaC) [WQF72018.1]; OKW95_06450 (PgaC) [WQF74150.1]; OKW95_16705 [WQF72450.1]; OKW95_02885 [WQF73491.1]
GT4 (6): OKW95_19095 [WQF72888.1]; OKW95_17115 [WQF72527.1]; OKW95_19105 [WQF72890.1]; OKW95_02890 [WQF73492.1]; OKW95_19080 [WQF72885.1]; OKW95_16795 [WQF74873.1]
GT19 (1): OKW95_10150 (LpxB) [WQF71230.1]
GT20 (1): OKW95_15095 [WQF72158.1]
GT25 (1): OKW95_02900 [WQF73494.1]
GT28 (1): OKW95_00765 (MurG) [WQF73105.1]
GT30 (1): OKW95_00880 [WQF73127.1]
GT51 (3): OKW95_14075 (MtgA) [WQF71970.1]; OKW95_01565 (PonA) [WQF73253.1]; OKW95_05770 (MrcB) [WQF74024.1]
GT119 (2): OKW95_18055 (FtsW) [WQF72699.1]; OKW95_05600 (RodA) [WQF73993.1]
GT122 (1): OKW95_19085 [WQF72886.1]
CE4 (1): OKW95_00695 (PuuE) [WQF73091.1]
CE4+GH153 (1): OKW95_14340 (PgaB) [WQF72019.1]
CE11 (1): OKW95_00795 (LpxC) [WQF73111.1]
CBM50 (3): OKW95_05190 [WQF73917.1]; OKW95_15010 (LysM) [WQF72141.1]; OKW95_18505 [WQF72780.1]

Together, these records describe Acinetobacter oleivorans S4.